A KEGG organism pathway
Organism: Pectobacterium aroidearum (Prokaryotes > Bacteria > Enterobacteria > Pectobacterium)
Derived from the reference map by orthology, which does not show that the pathway is active here.

Reaction sequence 1:
1. D-Erythrose 4-phosphate <=> 4-Phospho-D-erythronate. D-Erythrose 4-phosphate + NAD+ + H2O <=> 4-Phospho-D-erythronate + NADH + H+ (R01825, EC 1.2.1.72). Catalysed by D-erythrose 4-phosphate dehydrogenase: epd (I2D83_03290).
2. 4-Phospho-D-erythronate <=> 2-Oxo-3-hydroxy-4-phosphobutanoate. 4-Phospho-D-erythronate + NAD+ <=> 2-Oxo-3-hydroxy-4-phosphobutanoate + NADH + H+ (R04210, EC 1.1.1.290). Catalysed by erythronate-4-phosphate dehydrogenase: pdxB (I2D83_07410).
3. 2-Oxo-3-hydroxy-4-phosphobutanoate <=> O-Phospho-4-hydroxy-L-threonine. O-Phospho-4-hydroxy-L-threonine + 2-Oxoglutarate <=> 2-Oxo-3-hydroxy-4-phosphobutanoate + L-Glutamate (R05085, EC 2.6.1.52). Catalysed by phosphoserine aminotransferase: serC (I2D83_09520).
4. O-Phospho-4-hydroxy-L-threonine => 2-Amino-3-oxo-4-phosphonooxybutyrate. O-Phospho-4-hydroxy-L-threonine + NAD+ <=> 2-Amino-3-oxo-4-phosphonooxybutyrate + NADH + H+ (R05681, EC 1.1.1.262). Catalysed by 4-hydroxythreonine-4-phosphate dehydrogenase: pdxA (I2D83_03635).
5. 2-Amino-3-oxo-4-phosphonooxybutyrate => 3-Amino-2-oxopropyl phosphate. 2-Amino-3-oxo-4-phosphonooxybutyrate <=> 3-Amino-2-oxopropyl phosphate + CO2 (R07406, EC 1.1.1.262). Catalysed by 4-hydroxythreonine-4-phosphate dehydrogenase: pdxA.
6. 3-Amino-2-oxopropyl phosphate => Pyridoxine phosphate. 3-Amino-2-oxopropyl phosphate + 1-Deoxy-D-xylulose 5-phosphate <=> Pyridoxine phosphate + Orthophosphate + 2 H2O (R05838, EC 2.6.99.2). Catalysed by pyridoxine 5-phosphate synthase: pdxJ (I2D83_06325).
7. Pyridoxine phosphate => Pyridoxal phosphate. Pyridoxine phosphate + Oxygen <=> Hydrogen peroxide + Pyridoxal phosphate (R00278, EC 1.4.3.5). Catalysed by pyridoxamine 5'-phosphate oxidase: pdxH (I2D83_12730).

Further reactions:
  O-Phospho-4-hydroxy-L-threonine => 4-Hydroxy-L-threonine. O-Phospho-4-hydroxy-L-threonine + H2O <=> 4-Hydroxy-L-threonine + Orthophosphate (R05086, EC 4.2.3.1). Catalysed by threonine synthase: thrC (I2D83_03475).
  Pyridoxal => Pyridoxal phosphate. ATP + Pyridoxal <=> ADP + Pyridoxal phosphate (R00174, EC 2.7.1.35). Catalysed by pyridoxine kinase: pdxY (I2D83_12720).
  Pyridoxine <=> Pyridoxal. Pyridoxine + Oxygen <=> Pyridoxal + Hydrogen peroxide (R01711, EC 1.4.3.5). Catalysed by pyridoxamine 5'-phosphate oxidase: pdxH.
  Pyridoxine => Pyridoxine phosphate. ATP + Pyridoxine <=> ADP + Pyridoxine phosphate (R01909, EC 2.7.1.35). Catalysed by pyridoxine kinase: pdxY.
  Pyridoxamine phosphate => Pyridoxal phosphate. Pyridoxamine phosphate + H2O + Oxygen <=> Pyridoxal phosphate + Ammonia + Hydrogen peroxide (R00277, EC 1.4.3.5). Catalysed by pyridoxamine 5'-phosphate oxidase: pdxH.
  Pyridoxamine <=> Pyridoxal. Pyridoxamine + H2O + Oxygen <=> Pyridoxal + Ammonia + Hydrogen peroxide (R01710, EC 1.4.3.5). Catalysed by pyridoxamine 5'-phosphate oxidase: pdxH.
  Pyridoxamine => Pyridoxamine phosphate. ATP + Pyridoxamine <=> ADP + Pyridoxamine phosphate (R02493, EC 2.7.1.35). Catalysed by pyridoxine kinase: pdxY.

Name of this pathway: Vitamin B6 metabolism - Pectobacterium aroidearum
KEGG pathway pari00750
Class: Metabolism > Metabolism of cofactors and vitamins

Modules complete in this genome:
  Pyridoxal phosphate biosynthesis, erythrose-4P => pyridoxal-P (M00124)
